5-phospho-alpha-D-ribose 1-diphosphate biosynthesis in Falsibacillus albus

Class: Metabolic intermediate biosynthesis. Proteins placed by automatic annotation (unreviewed entries).

Sub-pathway: 5-phospho-alpha-D-ribose 1-diphosphate from D-ribose 5-phosphate (route I)
Step 1 of 1: ribose-phosphate diphosphokinase (EC 2.7.6.1). Genes: prs (D9X91_20475, A0A3L7JLI6)
  D-ribose 5-phosphate + ATP = 5-phospho-alpha-D-ribose 1-diphosphate + AMP + H(+) [RHEA:15609]

Not placed at a step:
Member: phosphopentomutase (EC 5.4.2.7). Genes: deoB (D9X91_21530, A0A3L7JJZ7)
  2-deoxy-alpha-D-ribose 1-phosphate = 2-deoxy-D-ribose 5-phosphate [RHEA:27658]
  alpha-D-ribose 1-phosphate = D-ribose 5-phosphate [RHEA:18793]
